Hydrogen sulfide biosynthesis in Buttiauxella agrestis ATCC 33320

Class: Sulfur metabolism. Proteins placed by automatic annotation (unreviewed entries).

Sub-pathway: sulfite from sulfate
Step 1 of 3: sulfate adenylyltransferase (EC 2.7.7.4). Genes: cysN (GBAG_3241, A0A085G423), cysD (GBAG_3242, A0A085G424)
  sulfate + ATP + H(+) = adenosine 5'-phosphosulfate + diphosphate [RHEA:18133]
Step 2 of 3: adenylyl-sulfate kinase (EC 2.7.1.25). Genes: cysC (GBAG_3240, A0A085G422)
  adenosine 5'-phosphosulfate + ATP = 3'-phosphoadenylyl sulfate + ADP + H(+) [RHEA:24152]
Step 3 of 3: phosphoadenylyl-sulfate reductase (thioredoxin) (EC 1.8.4.8). Genes: cysH (GBAG_3245, A0A085G427)
  [thioredoxin]-disulfide + sulfite + adenosine 3',5'-bisphosphate + 2 H(+) = [thioredoxin]-dithiol + 3'-phosphoadenylyl sulfate [RHEA:11724]

Sub-pathway: hydrogen sulfide from sulfite (NADPH route)
Step 1 of 1: assimilatory sulfite reductase (NADPH) (EC 1.8.1.2). Genes: cysI (GBAG_3246, A0A085G428), cysJ (GBAG_3247, A0A085G429)
  hydrogen sulfide + 3 NADP(+) + 3 H2O = sulfite + 3 NADPH + 4 H(+) [RHEA:13801]
